Reactions with no subsystem in unclassified Lachnospiraceae (metagenomic species pangenome msp_0550) (part 1 of 2)
Subsystem of Gut microbiome atlas model msp_0550, a genome-scale metabolic model of unclassified Lachnospiraceae (metagenomic species pangenome msp_0550). It holds 376 reactions.

1. Triphosphate phosphohydrolase (rxn00106), EC 3.6.1.25, 3.6.1.1
   Phosphate + PPi -> H2O + Triphosphate  (cytosol)

2. ATP:polyphosphate phosphotransferase (rxn00104), EC 2.7.4.1
   ADP + H+ + Triphosphate -> ATP + PPi  (cytosol)

3. adenylate kinase (Inorganic triphosphate) (rxn10052), EC 2.7.4.3
   AMP + H+ + Triphosphate <-> ADP + PPi  (cytosol)

4. Adenosine 3',5'-bisphosphate 3'(2')-phosphohydrolase (rxn00137), EC 3.1.3.7
   H2O + Adenosine 3-5-bisphosphate -> Phosphate + AMP + H+  (cytosol)

5. S-Adenosyl-L-homocysteine aminohydrolase (rxn00142), EC 3.5.4.28
   NH3 + S-Inosyl-L-homocysteine -> H2O + S-Adenosyl-homocysteine + H+  (cytosol)

6. S-Adenosyl-L-methionine:uroporphyrin-III C-methyltransferase (rxn02776), EC 2.1.1.107
   2 S-Adenosyl-L-methionine + 2 H+ + Uroporphyrin III <-> 2 S-Adenosyl-homocysteine + Sirohydrochlorin  (cytosol)

7. S-adenosyl-L-methionine:cobalt-factor-II C20-methyltransferase (rxn04046), EC 2.1.1.151
   S-Adenosyl-L-methionine + Cobalt-precorrin 2 <-> S-Adenosyl-homocysteine + H+ + Cobalt-precorrin 3  (cytosol)

8. precorrin-6Y C5,15-methyltransferase (decarboxylating) (rxn04051), EC 2.1.1.132
   2 S-Adenosyl-L-methionine + Cobalt-precorrin 6B <-> CO2 + 2 S-Adenosyl-homocysteine + H+ + Cobalt-precorrin 8  (cytosol)

9. uroporphyrinogen methyltransferase (rxn09557), EC 2.1.1.107
   2 S-Adenosyl-L-methionine + UroporphyrinogenIII <-> 2 S-Adenosyl-homocysteine + 4 H+ + Sirohydrochlorin  (cytosol)

10. sirohydrochlorin ferrochelatase (rxn12221)
   Fe2+ + Sirohydrochlorin <-> 2 H+ + Siroheme  (cytosol)

11. Biomass_Bacteria
   54.613 H2O + 59.98 ATP + 0.001787 NAD + 4.5e-05 NADH + 0.000335 NADPH + 0.000112 NADP + 0.000168 CoA + 0.01128 NH3 + 0.000223 FAD + 0.000223 Pyridoxal phosphate + 0.000223 S-Adenosyl-L-methionine + 0.000279 Acetyl-CoA + 0.2557 L-Glutamate + 0.000223 Heme + 0.003008 Mn2+ + 0.5953 Glycine + 0.003008 Zn2+ + 0.4991 L-Alanine + 0.2091 GTP + 0.3334 L-Lysine + 0.2342 L-Aspartate + 0.000223 GSH + 0.00376 Sulfate + 0.2874 L-Arginine + 0.1298 CTP + 0.2557 L-Glutamine + 0.2097 L-Serine + 0.000223 TPP + 0.003008 Cu2+ + 0.1493 L-Methionine + 0.1401 UTP + 0.004512 Ca2+ + 0.05523 L-Tryptophan + 0.18 L-Phenylalanine + 0.134 L-Tyrosine + 3.1e-05 Malonyl-CoA + 9.8e-05 Succinyl-CoA + 0.08899 L-Cysteine + 0.000223 Tetrahydrofolate + 0.004512 Cl- + 0.4378 L-Leucine + 0.02481 dATP + 0.03327 Putrescine + 0.0921 L-Histidine + 0.000223 5-10-Methylenetetrahydrofolate + 0.2148 L-Proline + 0.2342 L-Asparagine + 0.003008 Co2+ + 0.4119 L-Valine + 0.2465 L-Threonine + 0.000223 10-Formyltetrahydrofolate + 0.000223 Chorismate + 0.000223 Riboflavin + 0.02561 dGTP + 0.007519 Mg + 0.006744 Spermidine + 0.2823 L-Isoleucine + 0.000223 5-Methyltetrahydrofolate + 0.02561 dCTP + 0.02481 TTP + 0.000223 Siroheme + 5.5e-05 Bactoprenyl diphosphate + 0.006767 Fe2+ + 0.006767 fe3 + 0.001345 two linked disacharide tripeptide murein units (uncrosslinked, middle of chain) + 0.000605 two disacharide linked murein units, tripeptide crosslinked tetrapeptide (A2pm->D-ala) (middle of chain) + 0.005381 two linked disacharide tetrapeptide murein units (uncrosslinked, middle of chain) + 0.005448 two disacharide linked murein units, tetrapeptide corsslinked tetrapeptide (A2pm->D-ala) (middle of chain) + 0.000673 three disacharide linked murein units (tetrapeptide crosslinked tetrapeptide (A2pm->D-ala) & tetrapeptide corsslinked tetrapeptide (A2pm->D-ala)) (middle of chain) -> 59.81 ADP + 58.8062 Phosphate + 0.7498 PPi + 59.81 H+ + Biomass  (cytosol)

12. trans-1,2-dihydrobenzene-1,2-diol:NADP+ oxidoreductase (rxn00585), EC 1.3.1.20
   NADP + trans-1,2-Dihydrobenzene-1,2-diol -> NADPH + H+ + Catechol  (cytosol)

13. Glycerophosphodiester glycerophosphohydrolase (rxn00622), EC 3.1.4.46
   H2O + Glycerophosphodiester -> Alcohol + Glycerol-3-phosphate  (cytosol)

14. thiol-containing-reductant:hydroperoxide oxidoreductase (rxn12013), EC 1.11.1.15
   H2O + Alcohol + R-S-S-R -> 2 RSH + ROOH  (cytosol)

15. thiol-containing-reductant:hydroperoxide oxidoreductase (rxn07199), EC 1.11.1.15
   2 RSH + ROOH <-> H2O + ROH + R-S-S-R  (cytosol)

16. G3POA_BS (rxn05269), EC 2.3.1.15
   Glycerol-3-phosphate + 0.1 Palmitoyl-CoA + 0.03 strcoa + 0.03 Myristoyl-CoA + 0.07 fa11coa + 0.17 fa12coa + 0.01 fa1coa + 0.2 fa3coa + 0.34 fa4coa + 0.05 fa6coa <-> CoA + 0.01 1ag3p_BS  (cytosol)

17. glycerol-3-phosphate O-acyltransferase (rxn10410), EC 2.3.1.15
   Glycerol-3-phosphate + 0.1 Palmitoyl-CoA + 0.03 strcoa + 0.03 Myristoyl-CoA + 0.07 Iso-C17:0 CoA + 0.17 Anteiso-C17:0 CoA + 0.01 Iso-C14:0 CoA + 0.2 Iso-C15:0 CoA + 0.34 Anteiso-C15:0 CoA + 0.05 Iso-C16:0 CoA <-> CoA + 0.01 1ag3p_BS  (cytosol)

18. glycerol-3-phosphate acyltransferase (C12:0) (rxn08546), EC 2.3.1.15
   Glycerol-3-phosphate + Dodecanoyl-ACP -> ACP + 1-dodecanoyl-sn-glycerol 3-phosphate  (cytosol)

19. tetradecanoyl-ACP:[acyl-carrier-protein] transferase (rxn05457), EC 2.3.1.1
   CoA + Myristoyl-ACP <-> Myristoyl-CoA + ACP  (cytosol)

20. myristoyl-glycerol-3-phosphate O-acyltransferase (rxn10203), EC 2.3.1.15
   Glycerol-3-phosphate + Myristoyl-CoA -> CoA + 1-tetradecanoyl-sn-glycerol 3-phosphate  (cytosol)

21. 1-tetradecanoyl-sn-glycerol 3-phosphate O-acyltransferase (n-C14:0) (rxn08084), EC 2.3.1.51
   Myristoyl-ACP + 1-tetradecanoyl-sn-glycerol 3-phosphate -> ACP + 1,2-ditetradecanoyl-sn-glycerol 3-phosphate  (cytosol)

22. 1-tetradec-7-enoyl-sn-glycerol 3-phosphate O-acyltransferase (n-C14:1) (rxn08085), EC 2.3.1.51
   Tetradecenoyl-ACP + 1-tetradec-7-enoyl-sn-glycerol 3-phosphate <-> ACP + 1,2-ditetradec-7-enoyl-sn-glycerol 3-phosphate  (cytosol)

23. 1-octadec-7-enoyl-sn-glycerol 3-phosphate O-acyltransferase (n-C18:1) (rxn08089), EC 2.3.1.51
   Octadecenoyl-ACP + 1-octadec-11-enoyl-sn-glycerol 3-phosphate <-> ACP + 1,2-dioctadec-11-enoyl-sn-glycerol 3-phosphate  (cytosol)

24. glycerol-3-phosphate acyltransferase (C14:1) (rxn08548), EC 2.3.1.15
   Glycerol-3-phosphate + Tetradecenoyl-ACP <-> ACP + 1-tetradec-7-enoyl-sn-glycerol 3-phosphate  (cytosol)

25. glycerol-3-phosphate acyltransferase (C18:1) (rxn08552), EC 2.3.1.15
   Glycerol-3-phosphate + Octadecenoyl-ACP <-> ACP + 1-octadec-11-enoyl-sn-glycerol 3-phosphate  (cytosol)

26. Lysophospholipase L1 (2-acylglycerophosphotidate, n-C18:1) (periplasm) (rxn08802), EC 3.1.1.5
   H2O + 1-octadec-11-enoyl-sn-glycerol 3-phosphate -> H+ + Glycerol-3-phosphate + octadecenoate  (cytosol)

27. glycerol-3-phosphate acyltransferase (C14:0) (rxn08547), EC 2.3.1.15
   Glycerol-3-phosphate + Myristoyl-ACP -> ACP + 1-tetradecanoyl-sn-glycerol 3-phosphate  (cytosol)

28. Lysophospholipase L1 (2-acylglycerophosphotidate, n-C14:0) (periplasm) (rxn08797), EC 3.1.1.5
   H2O + 1-tetradecanoyl-sn-glycerol 3-phosphate -> H+ + Glycerol-3-phosphate + Myristic acid  (cytosol)

29. glycerol-3-phosphate acyltransferase (C16:0) (rxn08549), EC 2.3.1.15
   Glycerol-3-phosphate + Palmitoyl-ACP -> ACP + 1-hexadecanoyl-sn-glycerol 3-phosphate  (cytosol)

30. 1-hexadecanoyl-sn-glycerol 3-phosphate O-acyltransferase (n-C16:0) (rxn08086), EC 2.3.1.51
   Palmitoyl-ACP + 1-hexadecanoyl-sn-glycerol 3-phosphate -> ACP + 1,2-dihexadecanoyl-sn-glycerol 3-phosphate  (cytosol)

31. CDP-diacylglycerol synthetase (n-C16:0) (rxn08309), EC 2.7.7.41
   CTP + 1,2-dihexadecanoyl-sn-glycerol 3-phosphate <-> PPi + CDP-1,2-dihexadecanoylglycerol  (cytosol)

32. Phosphatidylglycerol synthase (n-C16:0) (rxn09111), EC 2.7.8.5
   Glycerol-3-phosphate + CDP-1,2-dihexadecanoylglycerol -> CMP + Phosphatidylglycerophosphate dihexadecanoyl  (cytosol)

33. Lysophospholipase L1 (2-acylglycerophosphotidate, n-C16:0) (periplasm) (rxn08799), EC 3.1.1.5
   H2O + 1-hexadecanoyl-sn-glycerol 3-phosphate -> H+ + Glycerol-3-phosphate + Palmitate  (cytosol)

34. glycerol-3-phosphate acyltransferase (C16:1) (rxn08550), EC 2.3.1.15
   Glycerol-3-phosphate + Hexadecenoyl-ACP -> ACP + 1-hexadec-9-enoyl-sn-glycerol 3-phosphate  (cytosol)

35. 1-hexadec-7-enoyl-sn-glycerol 3-phosphate O-acyltransferase (n-C16:1) (rxn08087), EC 2.3.1.51
   Hexadecenoyl-ACP + 1-hexadec-9-enoyl-sn-glycerol 3-phosphate -> ACP + 1,2-dihexadec-9-enoyl-sn-glycerol 3-phosphate  (cytosol)

36. CDP-diacylglycerol synthetase (n-C16:1) (rxn08310), EC 2.7.7.41
   CTP + 1,2-dihexadec-9-enoyl-sn-glycerol 3-phosphate <-> PPi + CDP-1,2-dihexadec-9-enoylglycerol  (cytosol)

37. Phosphatidylglycerol synthase (n-C16:1) (rxn09112), EC 2.7.8.5
   Glycerol-3-phosphate + CDP-1,2-dihexadec-9-enoylglycerol <-> CMP + Phosphatidylglycerophosphate dihexadec-9-enoyl  (cytosol)

38. Lysophospholipase L1 (2-acylglycerophosphotidate, n-C16:1) (periplasm) (rxn08800), EC 3.1.1.5
   H2O + 1-hexadec-9-enoyl-sn-glycerol 3-phosphate -> H+ + Glycerol-3-phosphate + hexadecenoate  (cytosol)

39. glycerol-3-phosphate acyltransferase (C18:0) (rxn08551), EC 2.3.1.15
   Glycerol-3-phosphate + Octadecanoyl-ACP -> ACP + 1-octadecanoyl-sn-glycerol 3-phosphate  (cytosol)

40. 1-octadecanoyl-sn-glycerol 3-phosphate O-acyltransferase (n-C18:0) (rxn08088), EC 2.3.1.51
   Octadecanoyl-ACP + 1-octadecanoyl-sn-glycerol 3-phosphate -> ACP + 1,2-dioctadecanoyl-sn-glycerol 3-phosphate  (cytosol)

41. CDP-diacylglycerol synthetase (n-C18:0) (rxn08311), EC 2.7.7.41
   CTP + 1,2-dioctadecanoyl-sn-glycerol 3-phosphate <-> PPi + CDP-1,2-dioctadecanoylglycerol  (cytosol)

42. Phosphatidylglycerol synthase (n-C18:0) (rxn09113), EC 2.7.8.5
   Glycerol-3-phosphate + CDP-1,2-dioctadecanoylglycerol <-> CMP + Phosphatidylglycerophosphate dioctadecanoyl  (cytosol)

43. Lysophospholipase L1 (2-acylglycerophosphotidate, n-C18:0) (periplasm) (rxn08801), EC 3.1.1.5
   H2O + 1-octadecanoyl-sn-glycerol 3-phosphate -> H+ + Glycerol-3-phosphate + ocdca  (cytosol)

44. Phosphatidylglycerol synthase (n-C12:0) (rxn09108), EC 2.7.8.5
   Glycerol-3-phosphate + CDP-1,2-didodecanoylglycerol <-> CMP + Phosphatidylglycerophosphate didodecanoyl  (cytosol)

45. Phosphatidylglycerol synthase (n-C14:0) (rxn09109), EC 2.7.8.5
   Glycerol-3-phosphate + CDP-1,2-ditetradecanoylglycerol <-> CMP + Phosphatidylglycerophosphate ditetradecanoyl  (cytosol)

46. Phosphatidylglycerol synthase (n-C14:1) (rxn09110), EC 2.7.8.5
   Glycerol-3-phosphate + CDP-1,2-ditetradec-7-enoylglycerol <-> CMP + Phosphatidylglycerophosphate ditetradec-7-enoyl  (cytosol)

47. Phosphatidylglycerol synthase (n-C18:1) (rxn09114), EC 2.7.8.5
   Glycerol-3-phosphate + CDP-1,2-dioctadec-11-enoylglycerol <-> CMP + Phosphatidylglycerophosphate dioctadec-11-enoyl  (cytosol)

48. palmitoyl-glycerol-3-phosphate O-acyltransferase (rxn10202), EC 2.3.1.15
   Glycerol-3-phosphate + Palmitoyl-CoA -> CoA + 1-hexadecanoyl-sn-glycerol 3-phosphate  (cytosol)

49. palmitoyl-1-acylglycerol-3-phosphate O-acyltransferase (rxn10211), EC 2.3.1.51
   Palmitoyl-CoA + 1-hexadecanoyl-sn-glycerol 3-phosphate -> CoA + 1,2-dihexadecanoyl-sn-glycerol 3-phosphate  (cytosol)

50. isoheptadecanoyl-glycerol-3-phosphate O-acyltransferase (rxn10205), EC 2.3.1.15
   Glycerol-3-phosphate + fa11coa -> CoA + 1-isoheptadecanoyl-sn-glycerol 3-phosphate  (cytosol)

51. isoheptadecanoyl-1-acylglycerol-3-phosphate O-acyltransferase (rxn10214), EC 2.3.1.51
   fa11coa + 1-isoheptadecanoyl-sn-glycerol 3-phosphate -> CoA + 1,2-diisoheptadecanoyl-sn-glycerol 3-phosphate  (cytosol)

52. isoheptadecanoyl-phosphatidate cytidylyltransferase (rxn10220), EC 2.7.7.41
   CTP + 1,2-diisoheptadecanoyl-sn-glycerol 3-phosphate <-> PPi + CDP-1,2-diisoheptadecanoylglycerol  (cytosol)

53. isoheptadecanoyl-CDPdiacylglycerol:sn-glycerol-3-phosphate 3-phosphatidyltransferase (rxn10259), EC 2.7.8.5
   Glycerol-3-phosphate + CDP-1,2-diisoheptadecanoylglycerol -> CMP + Diisoheptadecanoylphosphatidylglycerophosphate  (cytosol)

54. anteisoheptadecanoyl-glycerol-3-phosphate O-acyltransferase (rxn10206), EC 2.3.1.15
   Glycerol-3-phosphate + fa12coa -> CoA + 1-anteisoheptadecanoyl-sn-glycerol 3-phosphate  (cytosol)

55. anteisoheptadecanoyl-1-acylglycerol-3-phosphate O-acyltransferase (rxn10215), EC 2.3.1.51
   fa12coa + 1-anteisoheptadecanoyl-sn-glycerol 3-phosphate -> CoA + 1,2-dianteisoheptadecanoyl-sn-glycerol 3-phosphate  (cytosol)

56. anteisoheptadecanoyl-phosphatidate cytidylyltransferase (rxn10221), EC 2.7.7.41
   CTP + 1,2-dianteisoheptadecanoyl-sn-glycerol 3-phosphate <-> PPi + CDP-1,2-dianteisoheptadecanoylglycerol  (cytosol)

57. anteisoheptadecanoyl-CDPdiacylglycerol:sn-glycerol-3-phosphate 3-phosphatidyltransferase (rxn10260), EC 2.7.8.5
   Glycerol-3-phosphate + CDP-1,2-dianteisoheptadecanoylglycerol -> CMP + Dianteisoheptadecanoylphosphatidylglycerophosphate  (cytosol)

58. isotetradecanoyl-glycerol-3-phosphate O-acyltransferase (rxn10207), EC 2.3.1.15
   Glycerol-3-phosphate + fa1coa -> CoA + 1-isotetradecanoyl-sn-glycerol 3-phosphate  (cytosol)

59. isotetradecanoyl-1-acylglycerol-3-phosphate O-acyltransferase (rxn10216), EC 2.3.1.51
   fa1coa + 1-isotetradecanoyl-sn-glycerol 3-phosphate -> CoA + 1,2-diisotetradecanoyl-sn-glycerol 3-phosphate  (cytosol)

60. isotetradecanoyl-phosphatidate cytidylyltransferase (rxn10222), EC 2.7.7.41
   CTP + 1,2-diisotetradecanoyl-sn-glycerol 3-phosphate <-> PPi + CDP-1,2-diisotetradecanoylglycerol  (cytosol)

61. isotetradecanoyl-CDPdiacylglycerol:sn-glycerol-3-phosphate 3-phosphatidyltransferase (rxn10261), EC 2.7.8.5
   Glycerol-3-phosphate + CDP-1,2-diisotetradecanoylglycerol -> CMP + Diisotetradecanoylphosphatidylglycerophosphate  (cytosol)

62. isopentadecanoyl-glycerol-3-phosphate O-acyltransferase (rxn10208), EC 2.3.1.15
   Glycerol-3-phosphate + fa3coa -> CoA + 1-isopentadecanoyl-sn-glycerol 3-phosphate  (cytosol)

63. isopentadecanoyl-1-acylglycerol-3-phosphate O-acyltransferase (rxn10217), EC 2.3.1.51
   fa3coa + 1-isopentadecanoyl-sn-glycerol 3-phosphate -> CoA + 1,2-diisopentadecanoyl-sn-glycerol 3-phosphate  (cytosol)

64. isopentadecanoyl-phosphatidate cytidylyltransferase (rxn10223), EC 2.7.7.41
   CTP + 1,2-diisopentadecanoyl-sn-glycerol 3-phosphate <-> PPi + CDP-1,2-diisopentadecanoylglycerol  (cytosol)

65. isopentadecanoyl-CDPdiacylglycerol:sn-glycerol-3-phosphate 3-phosphatidyltransferase (rxn10262), EC 2.7.8.5
   Glycerol-3-phosphate + CDP-1,2-diisopentadecanoylglycerol -> CMP + Diisopentadecanoylphosphatidylglycerophosphate  (cytosol)

66. anteisopentadecanoyl-glycerol-3-phosphate O-acyltransferase (rxn10209), EC 2.3.1.15
   Glycerol-3-phosphate + fa4coa -> CoA + 1-anteisopentadecanoyl-sn-glycerol 3-phosphate  (cytosol)

67. anteisopentadecanoyl-1-acylglycerol-3-phosphate O-acyltransferase (rxn10218), EC 2.3.1.51
   fa4coa + 1-anteisopentadecanoyl-sn-glycerol 3-phosphate -> CoA + 1,2-dianteisopentadecanoyl-sn-glycerol 3-phosphate  (cytosol)

68. anteisopentadecanoyl-phosphatidate cytidylyltransferase (rxn10224), EC 2.7.7.41
   CTP + 1,2-dianteisopentadecanoyl-sn-glycerol 3-phosphate <-> PPi + CDP-1,2-dianteisopentadecanoylglycerol  (cytosol)

69. anteisopentadecanoyl-CDPdiacylglycerol:sn-glycerol-3-phosphate 3-phosphatidyltransferase (rxn10263), EC 2.7.8.5
   Glycerol-3-phosphate + CDP-1,2-dianteisopentadecanoylglycerol -> CMP + Dianteisopentadecanoylphosphatidylglycerophosphate  (cytosol)

70. isohexadecanoyl-glycerol-3-phosphate O-acyltransferase (rxn10210), EC 2.3.1.15
   Glycerol-3-phosphate + fa6coa -> CoA + 1-isohexadecanoyl-sn-glycerol 3-phosphate  (cytosol)

71. isohexadecanoyl-1-acylglycerol-3-phosphate O-acyltransferase (rxn10219), EC 2.3.1.51
   fa6coa + 1-isohexadecanoyl-sn-glycerol 3-phosphate -> CoA + 1,2-diisohexadecanoyl-sn-glycerol 3-phosphate  (cytosol)

72. isohexadecanoyl-phosphatidate cytidylyltransferase (rxn10225), EC 2.7.7.41
   CTP + 1,2-diisohexadecanoyl-sn-glycerol 3-phosphate <-> PPi + CDP-1,2-diisohexadecanoylglycerol  (cytosol)

73. isohexadecanoyl-CDPdiacylglycerol:sn-glycerol-3-phosphate 3-phosphatidyltransferase (rxn10264), EC 2.7.8.5
   Glycerol-3-phosphate + CDP-1,2-diisohexadecanoylglycerol -> CMP + Diisohexadecanoylphosphatidylglycerophosphate  (cytosol)

74. stearoyl-1-acylglycerol-3-phosphate O-acyltransferase (rxn10213), EC 2.3.1.51
   strcoa + 1-octadecanoyl-sn-glycerol 3-phosphate -> CoA + 1,2-dioctadecanoyl-sn-glycerol 3-phosphate  (cytosol)

75. myristoyl-1-acylglycerol-3-phosphate O-acyltransferase (rxn10212), EC 2.3.1.51
   Myristoyl-CoA + 1-tetradecanoyl-sn-glycerol 3-phosphate -> CoA + 1,2-ditetradecanoyl-sn-glycerol 3-phosphate  (cytosol)

76. CDP-diacylglycerol synthetase (n-C14:0) (rxn08307), EC 2.7.7.41
   CTP + 1,2-ditetradecanoyl-sn-glycerol 3-phosphate <-> PPi + CDP-1,2-ditetradecanoylglycerol  (cytosol)

77. Lysophospholipase L1 (2-acylglycerophosphotidate, n-C14:1) (periplasm) (rxn08798), EC 3.1.1.5
   H2O + 1-tetradec-7-enoyl-sn-glycerol 3-phosphate -> H+ + Glycerol-3-phosphate + tetradecenoate  (cytosol)

78. CDP-diacylglycerol synthetase (n-C18:1) (rxn08312), EC 2.7.7.41
   CTP + 1,2-dioctadec-11-enoyl-sn-glycerol 3-phosphate <-> PPi + CDP-1,2-dioctadec-11-enoylglycerol  (cytosol)

79. CDP-diacylglycerol synthetase (n-C14:1) (rxn08308), EC 2.7.7.41
   CTP + 1,2-ditetradec-7-enoyl-sn-glycerol 3-phosphate <-> PPi + CDP-1,2-ditetradec-7-enoylglycerol  (cytosol)

80. 1-tetradecanoyl-sn-glycerol 3-phosphate O-acyltransferase (n-C12:0) (rxn08083), EC 2.3.1.51
   Dodecanoyl-ACP + 1-dodecanoyl-sn-glycerol 3-phosphate -> ACP + 1,2-didodecanoyl-sn-glycerol 3-phosphate  (cytosol)

81. CDP-diacylglycerol synthetase (n-C12:0) (rxn08306), EC 2.7.7.41
   CTP + 1,2-didodecanoyl-sn-glycerol 3-phosphate <-> PPi + CDP-1,2-didodecanoylglycerol  (cytosol)

82. Lysophospholipase L1 (2-acylglycerophosphotidate, n-C12:0) (periplasm) (rxn08796), EC 3.1.1.5
   H2O + 1-dodecanoyl-sn-glycerol 3-phosphate -> H+ + Glycerol-3-phosphate + ddca  (cytosol)

83. Dethiobiotin:sulfur sulfurtransferase (rxn00796), EC 2.8.1.6
   2 S + Dethiobiotin -> BIOT + H2S  (cytosol)

84. Biotin:apo-[acetyl-CoA:carbondioxide ligase (ADP-forming)] ligase (rxn06726), EC 6.3.4.15
   ATP + H+ + BIOT + Apo-[acetyl-CoA carboxylase] -> PPi + AMP + Holo-[acetyl-CoA carboxylase]  (cytosol)

85. D-Galactose:NAD+ 1-oxidoreductase (rxn00809), EC 1.1.1.21
   NADH + Dulcose -> NAD + 3 H+ + Galactose  (cytosol)

86. aldose-1-epimerase (rxn08582), EC 5.1.3.3
   beta D-Galactose <-> Galactose  (cytosol)

87. D-Galactose:NADP+ 1-oxidoreductase (rxn00811), EC 1.1.1.21
   NADPH + Dulcose -> NADP + 3 H+ + Galactose  (cytosol)

88. sn-Glycero-3-phospho-1-inositol glycerophosphohydrolase (rxn00889), EC 3.1.4.44, 3.1.4.46
   H2O + sn-glycero-3-Phospho-1-inositol -> Glycerol-3-phosphate + L-Inositol  (cytosol)

89. 5-Methyltetrahyfrofolate:(acceptor) oxidoreductase (rxn00909), EC 1.5.1.20, 1.7.99.5
   5-10-Methylenetetrahydrofolate + FADH2 <-> FAD + 5-Methyltetrahydrofolate  (cytosol)

90. Cystathionine L-homocysteine-lyase (deaminating) (rxn00950), EC 4.4.1.8
   H2O + Cystathionine <-> NH3 + Pyruvate + Homocysteine  (cytosol)

91. pyruvate:[dihydrolipoyllysine-residue (rxn01242), EC 1.2.4.1
   Pyruvate + H+ + Lipoamide -> CO2 + S-Acetyldihydrolipoamide  (cytosol)

92. 2-Acetolactate pyruvate-lyase (carboxylating) (rxn02185), EC 2.2.1.6
   TPP + ALCTT <-> Pyruvate + 2-Hydroxyethyl-ThPP  (cytosol)

93. rxn05938, EC 1.2.7.1
   CoA + Pyruvate + Oxidizedferredoxin -> CO2 + Acetyl-CoA + H+ + Reducedferredoxin  (cytosol)

94. Acetyl-CoA:maltose O-acetyltransferase (rxn01133), EC 2.3.1.79
   Acetyl-CoA + Maltose -> CoA + Acetyl-maltose  (cytosol)

95. Acetyl-CoA:chloramphenicol O3-acetyltransferase (rxn02199), EC 2.3.1.28
   Acetyl-CoA + Chloramphenicol -> CoA + Chloramphenicol 3-acetate  (cytosol)

96. Acyl-CoA:acetate CoA-transferase (rxn05833), EC 2.8.3.8
   Acetate + Acyl-CoA <-> Acetyl-CoA + Alkanate  (cytosol)

97. Acyl-CoA:beta-D-galactoside 6-acetyltransferase (rxn06190), EC 2.3.1.18
   Acetyl-CoA + beta-D-Galactoside -> CoA + 6-Acetyl-beta-D-galactoside  (cytosol)

98. Acetyl-CoA:carbon-dioxide ligase (ADP-forming) (rxn06673), EC 6.4.1.2
   Acetyl-CoA + Carboxybiotin-carboxyl-carrier protein -> Malonyl-CoA + Holo-[carboxylase]  (cytosol)

99. biotin-carboxyl-carrier-protein:carbon-dioxide ligase (ADP-forming) (rxn06672), EC 6.3.4.14
   ATP + H2CO3 + Holo-[carboxylase] <-> ADP + Phosphate + H+ + Carboxybiotin-carboxyl-carrier protein  (cytosol)

100. Acetyl-CoA:S-substituted L-cysteine N-acetyltransferase (rxn06824), EC 2.3.1.80
   Acetyl-CoA + R-S-Alanine -> CoA + Mercapturonate  (cytosol)

101. D-glucose O-acetyltransferase (rxn08607), EC 2.3.1.79
   Acetyl-CoA + D-Glucose -> CoA + 6-Acetyl-D-glucose  (cytosol)

102. Acetyl-CoA:hexanoate-CoA transferase (rxn08733), EC 2.8.3.8
   Acetyl-CoA + Hexanoate <-> Acetate + Hexanoyl-CoA  (cytosol)

103. acetyl-CoA:phosphinothricin N-acetyltransferase (rxn14279), EC 2.3.1.183
   Acetyl-CoA + Phosphinothricin <-> CoA + N-Acetylphinothricin  (cytosol)

104. L-Glutamate:ferredoxin oxidoreductase (transaminating) (rxn05760), EC 1.4.7.1
   2 L-Glutamate + Oxidizedferredoxin <-> 2-Oxoglutarate + L-Glutamine + 2 H+ + Reducedferredoxin  (cytosol)

105. 4-Hydroxy-L-glutamate:2-oxoglutarate aminotransferase (rxn02339), EC 2.6.1.23, 2.6.1.1
   2-Oxoglutarate + 4-Hydroxy-L-glutamate <-> L-Glutamate + 4-Hydroxy-2-oxoglutarate  (cytosol)

106. 10-Formyltetrahydrofolate:L-glutamate ligase (ADP-forming) (rxn01210), EC 6.3.2.12, 6.3.2.17
   ATP + L-Glutamate + 10-Formyltetrahydrofolate -> ADP + Phosphate + H+ + 10-Formyl-THF-L-glutamate  (cytosol)

107. 10-Formyltetrahydrofolyl L-glutamate:L-glutamate gamma-ligase (rxn06882), EC 6.3.2.17
   ATP + L-Glutamate + 10-Formyl-THF-L-glutamate -> ADP + Phosphate + H+ + 10-Formyl-THF-polyglutamate  (cytosol)

108. D-Lysine:2-oxoglutarate aminotransferase (rxn11943), EC 2.6.1.21
   2-Oxoglutarate + D-Lysine <-> L-Glutamate + 2-Oxo-6-aminocaproate  (cytosol)

109. Oxalosuccinate:NADP+ oxidoreductase (decarboxylating) (rxn05794), EC 1.1.1.42
   NADPH + CO2 + 2-Oxoglutarate -> NADP + 2 H+ + Oxalosuccinate  (cytosol)

110. rxn11732, EC 1.1.1.95
   NADH + 2-Oxoglutarate + H+ -> NAD + 2-Hydroxyglutarate  (cytosol)

111. Ferredoxin:NADP+ oxidoreductase (rxn05937), EC 1.18.1.2
   NADP + H+ + Reducedferredoxin <-> NADPH + Oxidizedferredoxin  (cytosol)

112. Reduced ferredoxin:H+ oxidoreductase (rxn05759), EC 1.12.7.2
   2 Oxidizedferredoxin + H2 -> 2 H+ + 2 Reducedferredoxin  (cytosol)

113. 2-oxobutanoate:ferredoxin 2-oxidoreductase (CoA-propionylating) (rxn05940), EC 1.2.7.1, 1.2.7.2
   CoA + 2-Oxobutyrate + Oxidizedferredoxin <-> CO2 + H+ + Propionyl-CoA + Reducedferredoxin  (cytosol)

114. 3-(indol-3-yl)pyruvate:ferredoxin oxidoreductase (rxn07193), EC 1.2.7.8
   CO2 + H+ + S-2-(Indol-3-yl)acetyl-CoA + Reducedferredoxin -> CoA + Indolepyruvate + Oxidizedferredoxin  (cytosol)

115. Phosphoenolpyruvate:protein-L-histidine N-pros-phosphotransferase (rxn06200), EC 2.7.3.9
   Pyruvate + H+ + Protein N-pros-phosphohistidine -> Phosphoenolpyruvate + Protein histidine  (cytosol)

116. CTP:pyruvate O2-phosphotransferase (rxn00411), EC 2.7.1.40
   Phosphoenolpyruvate + CDP -> Pyruvate + CTP  (cytosol)

117. PDH2 (rxn10951), EC 1.2.7.1
   CoA + Pyruvate + FMN + H+ -> CO2 + Acetyl-CoA + FMNH2  (cytosol)

118. TMDSf (rxn11007), EC 2.1.1.45
   5-10-Methylenetetrahydrofolate + dUMP + FMNH2 <-> FMN + Tetrahydrofolate + dTMP  (cytosol)

119. 5,6,7,8-Tetrahydrofolate:NAD+ oxidoreductase (rxn00685), EC 1.5.1.3
   NAD + Tetrahydrofolate -> NADH + 3 H+ + Folate  (cytosol)

120. 5,6,7,8-Tetrahydrofolate:NADP+ oxidoreductase (rxn00687), EC 1.5.1.3
   NADP + Tetrahydrofolate -> NADPH + 3 H+ + Folate  (cytosol)

121. Hypothetical enzyme (rxn13147)
   H2O + Pyruvate + Glyceraldehyde3-phosphate -> Phosphate + CO2 + 1-Deoxy-D-xylulose  (cytosol)

122. thiazole synthesis from xylulose (rxn10816)
   L-Tyrosine + L-Cysteine + 1-Deoxy-D-xylulose -> H2O + CO2 + NH3 + Pyruvate + 2 H+ + 4-Methyl-5--2-hydroxyethyl-thiazole + 4-Hydroxy-benzylalcohol  (cytosol)

123. rxn90004, EC 2.7.1.40
   Pyruvate + dCTP <-> Phosphoenolpyruvate + dCDP  (cytosol)

124. UTP:pyruvate O2-phosphotransferase (rxn00460), EC 2.7.1.40
   UDP + Phosphoenolpyruvate -> Pyruvate + UTP  (cytosol)

125. rxn90005, EC 2.7.1.40
   Pyruvate + TTP <-> Phosphoenolpyruvate + dTDP  (cytosol)

126. ITP:pyruvate O2-phosphotransferase (rxn00517), EC 2.7.1.40
   Phosphoenolpyruvate + IDP -> Pyruvate + ITP  (cytosol)

127. ITP:D-fructose-6-phosphate 1-phosphotransferase (rxn00557), EC 2.7.1.11
   ITP + D-fructose-6-phosphate -> IDP + D-fructose-1,6-bisphosphate  (cytosol)

128. adentylate kinase (ITP) (rxn08067), EC 2.7.4.3
   AMP + ITP <-> ADP + IDP  (cytosol)

129. ITP:Sedoheptulose 7-phosphate 1-phosphotransferase (rxn01348), EC 2.7.1.11
   ITP + Sedoheptulose7-phosphate -> IDP + Sedoheptulose 1,7-bisphosphate  (cytosol)

130. UTP:D-fructose-6-phosphate 1-phosphotransferase (rxn00556), EC 2.7.1.11
   UTP + D-fructose-6-phosphate -> UDP + D-fructose-1,6-bisphosphate  (cytosol)

131. UTP:Sedoheptulose 7-phosphate 1-phosphotransferase (rxn01347), EC 2.7.1.11
   UTP + Sedoheptulose7-phosphate -> UDP + Sedoheptulose 1,7-bisphosphate  (cytosol)

132. 4-hydroxy-benzyl-alcohol dehydrogenase (rxn12239)
   NAD + 4-Hydroxy-benzylalcohol <-> NADH + H+ + p-Hydroxybenzaldehyde  (cytosol)

133. CTP:D-fructose-6-phosphate 1-phosphotransferase (rxn00554), EC 2.7.1.11
   CTP + D-fructose-6-phosphate -> CDP + D-fructose-1,6-bisphosphate  (cytosol)

134. CTP:Sedoheptulose 7-phosphate 1-phosphotransferase (rxn01346), EC 2.7.1.11
   CTP + Sedoheptulose7-phosphate -> CDP + Sedoheptulose 1,7-bisphosphate  (cytosol)

135. ribonucleoside-triphosphate reductase (CTP) (flavodoxin) (rxn09237)
   CTP + flavodoxin (reduced) <-> H2O + dCTP + flavodoxin (oxidized)  (cytosol)

136. flavodoxin reductase (NADPH) (rxn08519), EC 1.18.1.2
   NADPH + H+ + flavodoxin (oxidized) <-> NADP + flavodoxin (reduced)  (cytosol)

137. ribonucleoside-triphosphate reductase (ATP) (flavodoxin) (rxn09235)
   ATP + flavodoxin (reduced) <-> H2O + dATP + flavodoxin (oxidized)  (cytosol)

138. rxn90003, EC 2.7.2.3
   H+ + dATP + 3-Phosphoglycerate <-> dADP + 1,3-Bisphospho-D-glycerate  (cytosol)

139. rxn90002, EC 2.7.2.3
   H+ + 3-Phosphoglycerate + dGTP <-> 1,3-Bisphospho-D-glycerate + dGDP  (cytosol)

140. mevalonate kinase (ctp) (rxn09616), EC 2.7.1.36
   CTP + Mevalonic acid -> CDP + 5-phosphomevalonate  (cytosol)

141. phosphopantothenate-cysteine ligase (rxn10003), EC 6.3.2.5
   CTP + L-Cysteine + 4-phosphopantothenate -> Phosphate + H+ + CDP + (R)-4'-Phosphopantothenoyl-L-cysteine  (cytosol)

142. (S)-2-Aceto-2-hydroxybutanoate pyruvate-lyase (carboxylating) (rxn03194), EC 2.2.1.6
   2-Oxobutyrate + 2-Hydroxyethyl-ThPP -> TPP + 2-Aceto-2-hydroxybutanoate  (cytosol)

143. D-xylulose-5-phosphate:thiamin diphosphate (rxn04676), EC 2.2.1.1, 2.2.1.3
   TPP + D-Xylulose5-phosphate <-> Glyceraldehyde3-phosphate + 2-(1,2-Dihydroxyethyl)-TPP  (cytosol)

144. D-Sedoheptulose-7-phosphate:thiamin diphosphate (rxn04678), EC 2.2.1.1
   TPP + Sedoheptulose7-phosphate <-> ribose-5-phosphate + 2-(1,2-Dihydroxyethyl)-TPP  (cytosol)

145. S-(5-deoxy-D-ribos-5-yl)-L-homocysteine homocysteine-lyase (rxn00955), EC 4.4.1.21
   H2O + S-Ribosylhomocysteine -> D-Ribose + Homocysteine  (cytosol)

146. citrate hydro-lyase (rxn00973), EC 4.2.1.3
   Citrate <-> Isocitrate  (cytosol)

147. Lactose 6-phosphate galactohydrolase (rxn01228), EC 3.2.1.23
   H2O + Lactose-6-phosphate -> Phosphate + H+ + LACT  (cytosol)

148. Lactose galactohydrolase (rxn00816), EC 3.2.1.108, 3.2.1.23
   H2O + LACT -> D-Glucose + Galactose  (cytosol)

149. xylose isomerase (rxn00223), EC 5.3.1.5
   D-Glucose <-> D-Fructose  (cytosol)

150. ATP:D-fructose 6-phosphotransferase (rxn00547), EC 2.7.1.1, 2.7.1.4
   ATP + D-Fructose -> ADP + D-fructose-6-phosphate  (cytosol)

151. Pyrophosphate:D-fructose-6-phosphate 1-phosphotransferase (rxn00551), EC 2.7.1.90
   PPi + D-fructose-6-phosphate -> Phosphate + H+ + D-fructose-1,6-bisphosphate  (cytosol)

152. D-Glucose-6-phosphate ketol-isomerase (rxn00558), EC 5.3.1.9
   D-glucose-6-phosphate <-> D-fructose-6-phosphate  (cytosol)

153. Amylomaltase (maltohexaose) (rxn08129), EC 2.4.1.25
   Maltose + Maltohexaose <-> D-Glucose + Maltoheptaose  (cytosol)

154. Glucokinase (rxn09502), EC 2.7.1.2
   ATP + D-Glucose -> ADP + beta-D-Glucose 6-phosphate  (cytosol)

155. Dihydrolipoamide:NAD+ oxidoreductase (rxn01241), EC 1.8.1.4
   NAD + Dihydrolipoamide <-> NADH + H+ + Lipoamide  (cytosol)

156. Isomaltose 6-alpha-D-glucanohydrolase (rxn01259), EC 3.2.1.10
   H2O + Brachiose -> 2 D-Glucose  (cytosol)

157. 3-Hydroxy-2-methylpropanoate:NAD+ oxidoreductase (rxn01480), EC 1.1.1.31, 1.1.1.35
   NADH + H+ + 3-Oxo-2-methylpropanoate -> NAD + 3-Hydroxyisobutyrate  (cytosol)

158. Purine nucleoside:orthophosphate ribosyltransferase (rxn01684), EC 2.4.2.1
   Phosphate + H+ + Nebularine <-> Purine + Ribose 1-phosphate  (cytosol)

159. Lactaldehyde:NAD+ 1-oxidoreductase (rxn01835), EC 1.1.1.21
   NADH + H+ + 2-Oxopropanal -> NAD + Lactaldehyde  (cytosol)

160. Propane-1,2-diol:NAD+ 1-oxidoreductase (rxn01879), EC 1.1.1.21
   NADPH + H+ + Lactaldehyde -> NADP + 1,2-Propanediol  (cytosol)

161. 5alpha-cholestan-3-one:NADP+ delta7-oxidoreductase (rxn01901), EC 1.3.1.22
   NADPH + H+ + Cholestenone -> NADP + 5alpha-Cholestan-3-one  (cytosol)

162. 2-Acyl-sn-glycero-3-phosphocholine acylhydrolase (rxn01982), EC 3.1.1.5
   H2O + 3-Lysolecithin -> Carboxylic acid + H+ + Glycerophosphocholine  (cytosol)

163. D-O-Phosphoserine phosphohydrolase (rxn02046), EC 3.1.3.3
   H2O + D-O-Phosphoserine -> Phosphate + H+ + D-Serine  (cytosol)

164. dTDPglucose 4-epimerase (rxn02138), EC 5.1.3.2
   dTDPglucose <-> dTDP-galactose  (cytosol)

165. 2-Acetolactate methylmutase (rxn02187), EC 5.4.99.3, 1.1.1.86
   2-Oxo-3-hydroxyisovalerate -> ALCTT  (cytosol)

166. 3'-Ribonucleotide phosphohydrolase (rxn02195), EC 3.1.3.6
   H2O + 3'-Ribonucleotide -> Phosphate + H+ + Ribonucleoside  (cytosol)

167. (2R,3S)-2,3-dimethylmalate hydro-lyase (dimethylmaleate-forming) (rxn02203), EC 4.2.1.85
   (2R,3S)-2,3-Dimethylmalate <-> H2O + Dimethylmaleic acid  (cytosol)

168. Nucleoside-2',3'-cyclic-phosphate 3'-nucleotidohydrolase (rxn02454), EC 3.1.4.16
   H2O + 2',3'-Cyclic nucleotide -> Nucleoside 3'-phosphate  (cytosol)

169. Galactosylglycerol galactohydrolase (rxn02581), EC 3.2.1.23
   H2O + Galactosylglycerol -> Glycerol + Galactose  (cytosol)

170. (S,S)-Butane-2,3-diol:NAD+ oxidoreductase (rxn02632), EC 1.1.1.76
   NAD + (S,S)-2,3-Butanediol <-> NADH + H+ + (S)-Acetoin  (cytosol)

171. Digalactosylceramide galactohydrolase (rxn02822), EC 3.2.1.22
   H2O + Digalactosylceramide -> Galactose + Cerebroside  (cytosol)

172. N-Acetylmuramoyl-Ala amidohydrolase (rxn02875), EC 3.5.1.28
   H2O + N-Acetylmuramoyl-Ala <-> L-Alanine + N-Acetyl-D-muramoate  (cytosol)

173. N-Acetylmuramoyl-Ala amidohydrolase (rxn14346), EC 3.5.1.28
   H2O + N-Acetylmuramoyl-Ala <-> L-Alanine + N-Acetylmuramate  (cytosol)

174. Trihexosylceramide N-acetylhexosaminohydrolase (rxn02922), EC 3.2.1.52
   H2O + Globoside -> N-Acetyl-D-chondrosamine + Trihexosylceramide  (cytosol)

175. 3-Phospho-D-erythronate hydro-lyase (rxn02936), EC 4.2.1.11
   3-Phospho-D-erythronate <-> H2O + Phosphoenol-4-deoxy-3-tetrulosonate  (cytosol)

176. (S)-4-Amino-5-oxopentanoate:NADP+ 5-oxidoreductase (rxn02990), EC 1.2.1.41
   NADP + Phosphate + L-Glutamate1-semialdehyde <-> NADPH + L-Glutamyl 1-phosphate  (cytosol)

177. Glycodeoxycholate amidohydrolase (rxn03094), EC 3.5.1.24
   H2O + Glycodeoxycholate <-> Glycine + Deoxycholate  (cytosol)

178. Taurodeoxycholate amidohydrolase (rxn03095), EC 3.5.1.24
   H2O + Taurodeoxycholate <-> Taurine + Deoxycholate  (cytosol)

179. 1-(1-Alkenyl)-sn-glycero-3-phosphocholine acylhydrolase (rxn03102), EC 3.1.1.5
   H2O + 1-Alkenylglycerophosphocholine -> H+ + Glycerophosphocholine + Alkenate  (cytosol)

180. rxn03129, EC 1.3.99.-
   FADH2 + 3alpha,7alpha-Dihydroxy-5beta-cholest-24-enoyl-CoA -> FAD + 3alpha,7alpha-Dihydroxy-5beta-cholestanoyl-CoA  (cytosol)

181. rxn03148, EC 1.3.99.-
   FADH2 + 3alpha,7alpha,12alpha-Trihydroxy-5beta-cholest-24-enoyl-CoA -> FAD + 3alpha,7alpha,12alpha-Trihydroxy-5beta-cholestanoyl-CoA  (cytosol)

182. ATP:L-methione S-adenosyltransferase (rxn03264), EC 2.5.1.6
   H2O + ATP + Selenomethionine <-> Phosphate + PPi + Se-Adenosylselenomethionine  (cytosol)

183. dTDP-6-deoxy-L-mannose:NADP+ 4-oxidoreductase (rxn03269), EC 1.1.1.133
   NADPH + H+ + GDP-4-oxo-L-rhamnose -> NADP + GDP-L-rhamnose  (cytosol)

184. rxn03282, EC 1.1.1.1
   NAD + 5beta-Cholestane-3alpha,7alpha,26-triol <-> NADH + H+ + 3alpha,7alpha-Dihydroxy-5beta-cholestan-26-al  (cytosol)

185. Selenocystathionine Lysteine-lyase (deaminating) (rxn03374), EC 4.4.1.1
   H2O + Selenocystathionine <-> NH3 + 2-Oxobutyrate + Selenocysteine  (cytosol)

186. Undecaprenyl-diphospho-N-acetylmuramoyl-(N-acetylglucosamine)- (rxn03409), EC 6.3.1.2
   ATP + NH3 + Undecaprenyl-diphospho-N-acetylmuramoyl--N-acetylglucosamine-L-ala-D-glu-meso-2-6-diaminopimeloyl-D-ala-D-ala -> ADP + Phosphate + H+ + Undecaprenyl-diphospho-N-acetylmuramoyl-(N-acetylglucosamine)-L-alanyl-D-glutaminyl-meso-2,6-diaminopimeloyl-D-alanyl-D-alanine  (cytosol)

187. Gal-beta1->3GalNAc-beta1->4Gal-beta1->4Glc-beta1->1'Cer (rxn03462), EC 3.2.1.23
   H2O + GA1 -> Galactose + GA2  (cytosol)

188. beta-D-Galactosyl-1,4-beta-D-glucosylceramide (rxn02495), EC 3.2.1.52
   H2O + GA2 -> N-Acetyl-D-chondrosamine + LacCer  (cytosol)

189. rxn03548, EC 1.1.1.1
   trans-3-Chloro-2-propene-1-ol -> 2 H+ + 3-Chloroallyl aldehyde  (cytosol)

190. rxn03549, EC 1.1.1.1
   cis-3-Chloro-2-propene-1-ol -> 2 H+ + 3-Chloroallyl aldehyde  (cytosol)

191. beta-D-Galactopyranosyl-(13)-N-acetyl-D-hexosamine:phosphate (rxn03634), EC 2.4.1.211
   Phosphate + H+ + Lacto-N-biose <-> N-Acetyl-D-glucosamine + D-Galactose 1-phosphate  (cytosol)

192. D-galactose 1-phosphatase (rxn08571), EC 3.1.3.10
   H2O + D-Galactose 1-phosphate -> Phosphate + H+ + Galactose  (cytosol)

193. trans-hexaprenyltranstransferase (rxn03891), EC 2.5.1.30
   Isopentenyldiphosphate + all-trans-Hexaprenyl diphosphate -> PPi + all-trans-Heptaprenyl diphosphate  (cytosol)

194. rxn12008, EC 2.5.1.-
   Isopentenyldiphosphate + all-trans-Heptaprenyl diphosphate -> PPi + Farnesylfarnesylgeraniol  (cytosol)